Pathway: Lysine biosynthesis - Corynebacterium lizhenjunii
KEGG pathway cliz00300
Organism: Corynebacterium lizhenjunii (Prokaryotes > Bacteria > Actinomycetota > Corynebacterium)
The steps and any description are KEGG's general ones. This genome's genes are matched to them by orthology.
Class: Metabolism > Amino acid metabolism

[Lysine biosynthesis, succinyl-DAP pathway, aspartate => lysine (module M00016, complete in this genome)]
(1) L-Aspartate => 4-Phospho-L-aspartate. ATP + L-Aspartate <=> ADP + 4-Phospho-L-aspartate (R00480, EC 2.7.2.4). Catalysed by aspartate kinase: G7Y31_00875.
(2) 4-Phospho-L-aspartate => L-Aspartate 4-semialdehyde. L-Aspartate 4-semialdehyde + Orthophosphate + NADP+ <=> 4-Phospho-L-aspartate + NADPH + H+ (R02291, EC 1.2.1.11). Catalysed by aspartate-semialdehyde dehydrogenase: G7Y31_00880.
(3) L-Aspartate 4-semialdehyde => (2S,4S)-4-Hydroxy-2,3,4,5-tetrahydrodipicolinate. L-Aspartate 4-semialdehyde + Pyruvate <=> (2S,4S)-4-Hydroxy-2,3,4,5-tetrahydrodipicolinate + H2O (R10147, EC 4.3.3.7). Catalysed by 4-hydroxy-tetrahydrodipicolinate synthase: G7Y31_02090, dapA (G7Y31_07300).
(4) (2S,4S)-4-Hydroxy-2,3,4,5-tetrahydrodipicolinate => 2,3,4,5-Tetrahydrodipicolinate. 2,3,4,5-Tetrahydrodipicolinate + NAD+ + H2O <=> (2S,4S)-4-Hydroxy-2,3,4,5-tetrahydrodipicolinate + NADH + H+ (R04198, EC 1.17.1.8). Catalysed by 4-hydroxy-tetrahydrodipicolinate reductase: G7Y31_07310. Alternatively: 2,3,4,5-Tetrahydrodipicolinate + NADP+ + H2O <=> (2S,4S)-4-Hydroxy-2,3,4,5-tetrahydrodipicolinate + NADPH + H+ (R04199, EC 1.17.1.8). Catalysed by 4-hydroxy-tetrahydrodipicolinate reductase: G7Y31_07310.
(5) 2,3,4,5-Tetrahydrodipicolinate => N-Succinyl-2-L-amino-6-oxoheptanedioate. Succinyl-CoA + 2,3,4,5-Tetrahydrodipicolinate + H2O <=> CoA + N-Succinyl-2-L-amino-6-oxoheptanedioate (R04365, EC 2.3.1.117). Catalysed by 2,3,4,5-tetrahydropyridine-2,6-dicarboxylate N-succinyltransferase: dapD (G7Y31_04305).
(6) N-Succinyl-2-L-amino-6-oxoheptanedioate <=> N-Succinyl-LL-2,6-diaminoheptanedioate. N-Succinyl-LL-2,6-diaminoheptanedioate + 2-Oxoglutarate <=> N-Succinyl-2-L-amino-6-oxoheptanedioate + L-Glutamate (R04475, EC 2.6.1.17). Catalysed by acetylornithine/N-succinyldiaminopimelate aminotransferase: G7Y31_05430; N-succinyldiaminopimelate aminotransferase: G7Y31_03345.
(7) N-Succinyl-LL-2,6-diaminoheptanedioate => LL-2,6-Diaminoheptanedioate. N-Succinyl-LL-2,6-diaminoheptanedioate + H2O <=> Succinate + LL-2,6-Diaminoheptanedioate (R02734, EC 3.5.1.18). Catalysed by succinyl-diaminopimelate desuccinylase: G7Y31_04315.
(8) LL-2,6-Diaminoheptanedioate <=> meso-2,6-Diaminoheptanedioate (R02735, EC 5.1.1.7). Catalysed by diaminopimelate epimerase: G7Y31_07150.
(9) meso-2,6-Diaminoheptanedioate => L-Lysine. meso-2,6-Diaminoheptanedioate <=> L-Lysine + CO2 (R00451, EC 4.1.1.20). Catalysed by diaminopimelate decarboxylase: lysA (G7Y31_04580).

[Further reactions]
- meso-2,6-Diaminoheptanedioate => UDP-N-acetylmuramoyl-L-alanyl-gamma-D-glutamyl-meso-2,6-diaminopimelate. ATP + UDP-N-acetylmuramoyl-L-alanyl-D-glutamate + meso-2,6-Diaminoheptanedioate <=> ADP + Orthophosphate + UDP-N-acetylmuramoyl-L-alanyl-gamma-D-glutamyl-meso-2,6-diaminopimelate (R02788, EC 6.3.2.13). Catalysed by UDP-N-acetylmuramoyl-L-alanyl-D-glutamate--2,6-diaminopimelate ligase: G7Y31_08045.
- UDP-N-acetylmuramoyl-L-alanyl-gamma-D-glutamyl-meso-2,6-diaminopimelate => UDP-N-acetylmuramoyl-L-alanyl-D-glutamyl-6-carboxy-L-lysyl-D-alanyl-D-alanine. ATP + UDP-N-acetylmuramoyl-L-alanyl-gamma-D-glutamyl-meso-2,6-diaminopimelate + D-Alanyl-D-alanine <=> ADP + Orthophosphate + UDP-N-acetylmuramoyl-L-alanyl-D-glutamyl-6-carboxy-L-lysyl-D-alanyl-D-alanine (R04617, EC 6.3.2.10). Catalysed by UDP-N-acetylmuramoyl-tripeptide--D-alanyl-D-alanine ligase: G7Y31_08040.
- L-Homoserine <=> L-Aspartate 4-semialdehyde. L-Homoserine + NAD+ <=> L-Aspartate 4-semialdehyde + NADH + H+ (R01773, EC 1.1.1.3). Catalysed by homoserine dehydrogenase: G7Y31_04585.
- L-Homoserine <=> L-Aspartate 4-semialdehyde. L-Homoserine + NADP+ <=> L-Aspartate 4-semialdehyde + NADPH + H+ (R01775, EC 1.1.1.3). Catalysed by homoserine dehydrogenase: G7Y31_04585.

[Modules complete in this genome]
- Lysine biosynthesis, succinyl-DAP pathway, aspartate => lysine (M00016)
